L-arginine degradation via ADI pathway in Companilactobacillus farciminis

Class: Amino-acid degradation. Proteins placed by automatic annotation (unreviewed entries).

Sub-pathway: carbamoyl phosphate from L-arginine
Step 1 of 2: arginine deiminase (EC 3.5.3.6). Genes: arcA (C5L30_000220, A0A0H4LSP3)
  L-arginine + H2O = L-citrulline + NH4(+) [RHEA:19597]
